# Base excision repair - Streptomyces dangxiongensis
KEGG pathway sdd03410
Organism: Streptomyces dangxiongensis (Prokaryotes > Bacteria > Actinomycetota > Streptomyces)
Projected from a reference pathway through KEGG orthologs, so not all of it need apply to this organism.
Class: Genetic Information Processing > Replication and repair

Genes:
  D9753_30205: uracil-DNA glycosylase [K03648; EC 3.2.2.27]
  D9753_31420: uracil-DNA glycosylase [K03648; EC 3.2.2.27]
  D9753_15425: A/G-specific adenine glycosylase [K03575; EC 3.2.2.31]
  D9753_27790: DNA-3-methyladenine glycosylase [K03652; EC 3.2.2.21]
  D9753_03620: Fpg/Nei family DNA glycosylase [K10563; EC 3.2.2.23, 4.2.99.18]
  D9753_10125: bifunctional DNA-formamidopyrimidine glycosylase/DNA-(apurinic or apyrimidinic site) lyase [K10563; EC 3.2.2.23, 4.2.99.18]
  D9753_23560: Fpg/Nei family DNA glycosylase [K05522; EC 3.2.2.-, 4.2.99.18]
  D9753_06095: DNA-3-methyladenine glycosylase 2 family protein [K13529; EC 3.2.2.21]
  D9753_07310: helix-turn-helix domain-containing protein [K13529; EC 3.2.2.21]
  D9753_12365: DNA-3-methyladenine glycosylase I [K01246; EC 3.2.2.20]
  D9753_30615: G/U mismatch-specific DNA glycosylase [K03649; EC 3.2.2.28]
  D9753_26735: uracil-DNA glycosylase [K21929; EC 3.2.2.27]
  xth (D9753_06230): exodeoxyribonuclease III [K01142; EC 3.1.11.2]
  xth (D9753_20615): exodeoxyribonuclease III [K01142; EC 3.1.11.2]
  D9753_26130: deoxyribonuclease IV [K01151; EC 3.1.21.2]
  polA (D9753_26660): DNA polymerase I [K02335; EC 2.7.7.7]
  ligA (D9753_10565): NAD-dependent DNA ligase LigA [K01972; EC 6.5.1.2]
